phaeogem Pelvetia canaliculata: norspermidine biosynthesis
Organism: Pelvetia canaliculata
3 reactions and 13 genes.

- H+ + L-2,4-diaminobutanoate => propane-1,3-diamine + CO2 in the cytosol. L-2,4-diaminobutanoate carboxy-lyase, encoded by P_canaliculata_contig169676_8475_1 and P_canaliculata_contig1_9_1.
- L-aspartate 4-semialdehyde + phosphate + NADP+ <=> L-aspartyl-4-phosphate + NADPH + H+ in the cytosol. L-Aspartate-4-semialdehyde:NADP+ oxidoreductase (phosphorylating), encoded by (P_canaliculata_contig89653_22841_1) or (P_canaliculata_contig58_18898_1) or (P_canaliculata_contig5221_18080_1).
- L-aspartate + ATP => L-aspartyl-4-phosphate + ADP in the cytosol. ATP:L-aspartate 4-phosphotransferase, encoded by (P_canaliculata_contig55793_18561_1) or (P_canaliculata_contig6955_20416_1 and P_canaliculata_contig7676_21306_1) or (P_canaliculata_contig30_13495_1) or (P_canaliculata_contig1805_9157_1) or (P_canaliculata_contig6955_20416_1) or (P_canaliculata_contig9489_23508_1) or (P_canaliculata_contig6955_20417_1) or (P_canaliculata_contig142976_5510_1).